Organism: Paraburkholderia bannensis. Proteins placed by automatic annotation (unreviewed entries).

Sub-pathway: GDP-L-fucose from GDP-alpha-D-mannose
Step 2 of 2: GDP-L-fucose synthase (EC 1.1.1.271). Genes: fcl (F4827_005855, A0A7W9U4Y5), fcl (F4827_000556, A0A7W9WR19)
  GDP-beta-L-fucose + NADP(+) = GDP-4-dehydro-alpha-D-rhamnose + NADPH + H(+) [RHEA:18885]

Pathway: GDP-L-fucose biosynthesis via de novo pathway (nucleotide-sugar biosynthesis) in Paraburkholderia bannensis.
